# Porphyrin metabolism - Vreelandella aquamarina Althf1
KEGG pathway haxi00860
Organism: Vreelandella aquamarina Althf1 (Prokaryotes > Bacteria > other Gammaproteobacteria > Vreelandella)
The steps and any description are KEGG's general ones. This genome's genes are matched to them by orthology.
Class: Metabolism > Metabolism of cofactors and vitamins

[Heme biosynthesis, plants and bacteria, glutamate => heme (module M00121, complete in this genome)]
1. L-Glutamate => L-Glutamyl-tRNA(Glu). tRNA(Glu) + L-Glutamate + ATP <=> L-Glutamyl-tRNA(Glu) + Diphosphate + AMP (R05578, EC 6.1.1.17). Catalysed by glutamyl-tRNA synthetase: HAALTHF_48080n, HAALTHF_48090n.
2. L-Glutamyl-tRNA(Glu) => (S)-4-Amino-5-oxopentanoate. L-Glutamyl-tRNA(Glu) + NADPH + H+ <=> (S)-4-Amino-5-oxopentanoate + tRNA(Glu) + NADP+ (R04109, EC 1.2.1.70). Catalysed by glutamyl-tRNA reductase: HAALTHF_46340n, HAALTHF_46350n.
3. (S)-4-Amino-5-oxopentanoate => 5-Aminolevulinate. 5-Aminolevulinate <=> (S)-4-Amino-5-oxopentanoate (R02272, EC 5.4.3.8). Catalysed by glutamate-1-semialdehyde 2,1-aminomutase: HAALTHF_09490n.
4. 5-Aminolevulinate => Porphobilinogen. 2 5-Aminolevulinate <=> Porphobilinogen + 2 H2O (R00036, EC 4.2.1.24). Catalysed by porphobilinogen synthase: hemB (HAALTHF_19230n).
5. Porphobilinogen => Hydroxymethylbilane. 4 Porphobilinogen + H2O <=> Hydroxymethylbilane + 4 Ammonia (R00084, EC 2.5.1.61). Catalysed by hydroxymethylbilane synthase: HAALTHF_11290n, HAALTHF_11300n.
6. Hydroxymethylbilane => Uroporphyrinogen III. Hydroxymethylbilane <=> Uroporphyrinogen III + H2O (R03165, EC 4.2.1.75). Catalysed by uroporphyrinogen-III synthase: hemD (HAALTHF_11280n).
7. Uroporphyrinogen III => Coproporphyrinogen III. Uroporphyrinogen III <=> Coproporphyrinogen III + 4 CO2 (R03197, EC 4.1.1.37). Catalysed by uroporphyrinogen decarboxylase: hemE (HAALTHF_12280n).
8. Coproporphyrinogen III => Protoporphyrinogen IX. Coproporphyrinogen III + Oxygen <=> Protoporphyrinogen IX + 2 CO2 + 2 H2O (R03220, EC 1.3.3.3). Catalysed by coproporphyrinogen III oxidase: HAALTHF_00200n. Alternatively: Coproporphyrinogen III + 2 S-Adenosyl-L-methionine <=> Protoporphyrinogen IX + 2 CO2 + 2 L-Methionine + 2 5'-Deoxyadenosine (R06895, EC 1.3.98.3). Catalysed by oxygen-independent coproporphyrinogen III oxidase: hemN (HAALTHF_02640n), HAALTHF_20180n.
9. Protoporphyrinogen IX => Protoporphyrin. Protoporphyrinogen IX + 3 Acceptor <=> Protoporphyrin + 3 Reduced acceptor (R12605, EC 1.3.99.-). Catalysed by protoporphyrinogen IX oxidase: HAALTHF_09520n, HAALTHF_43530n.
10. Protoporphyrin => Heme. Protoporphyrin + Fe2+ <=> Heme + 2 H+ (R00310, EC 4.98.1.1). Catalysed by protoporphyrin/coproporphyrin ferrochelatase: HAALTHF_27350n.

[Cobalamin biosynthesis, cobyrinate a,c-diamide => cobalamin (module M00122, complete in this genome)]
1. Cob(II)yrinate a,c diamide => Adenosyl cobyrinate a,c diamide. 2 ATP + 2 Cob(II)yrinate a,c diamide + [Reduced NADPH---hemoprotein reductase] <=> 2 Triphosphate + 2 Adenosyl cobyrinate a,c diamide + [Oxidized NADPH---hemoprotein reductase] (R12184, EC 2.5.1.17). Catalysed by cob(I)alamin adenosyltransferase: HAALTHF_31090n, HAALTHF_31100n, cobO (HAALTHF_42350n).
2. Adenosyl cobyrinate a,c diamide => Adenosyl cobyrinate hexaamide. Adenosyl cobyrinate a,c diamide + 4 L-Glutamine + 4 ATP + 4 H2O <=> Adenosyl cobyrinate hexaamide + 4 L-Glutamate + 4 Orthophosphate + 4 ADP (R05225, EC 6.3.5.10). Catalysed by adenosylcobyric acid synthase: HAALTHF_42040n.
3. Adenosyl cobyrinate hexaamide => Adenosyl cobinamide. ATP + Adenosyl cobyrinate hexaamide + (R)-1-Aminopropan-2-ol <=> ADP + Orthophosphate + Adenosyl cobinamide (R07302, EC 6.3.1.10). Catalysed by adenosylcobinamide-phosphate synthase: HAALTHF_42530n, HAALTHF_42540n.
4. Adenosyl cobinamide => Adenosyl cobinamide phosphate. Adenosyl cobinamide + ATP <=> Adenosyl cobinamide phosphate + ADP (R05221, EC 2.7.1.156). Catalysed by adenosylcobinamide kinase / adenosylcobinamide-phosphate guanylyltransferase: HAALTHF_42450n, HAALTHF_42490n. Alternatively: Adenosyl cobinamide + GTP <=> Adenosyl cobinamide phosphate + GDP (R06558, EC 2.7.1.156). Catalysed by adenosylcobinamide kinase / adenosylcobinamide-phosphate guanylyltransferase: HAALTHF_42450n, HAALTHF_42490n.
* Alternative to steps 3-4: Adenosyl cobyrinate hexaamide => Adenosyl cobinamide phosphate. Adenosyl cobyrinate hexaamide + D-1-Aminopropan-2-ol O-phosphate + ATP <=> Adenosyl cobinamide phosphate + ADP + Orthophosphate (R06529, EC 6.3.1.10). Catalysed by adenosylcobinamide-phosphate synthase: HAALTHF_42530n, HAALTHF_42540n.
5. Adenosyl cobinamide phosphate => Adenosine-GDP-cobinamide. Adenosyl cobinamide phosphate + GTP <=> Adenosine-GDP-cobinamide + Diphosphate (R05222, EC 2.7.7.62). Catalysed by adenosylcobinamide kinase / adenosylcobinamide-phosphate guanylyltransferase: HAALTHF_42450n, HAALTHF_42490n.
6. New starting compound: Dimethylbenzimidazole => N1-(5-Phospho-alpha-D-ribosyl)-5,6-dimethylbenzimidazole. Nicotinate D-ribonucleotide + Dimethylbenzimidazole <=> Nicotinate + N1-(5-Phospho-alpha-D-ribosyl)-5,6-dimethylbenzimidazole + H+ (R04148, EC 2.4.2.21). Catalysed by nicotinate-nucleotide--dimethylbenzimidazole phosphoribosyltransferase: HAALTHF_42550n.
7. N1-(5-Phospho-alpha-D-ribosyl)-5,6-dimethylbenzimidazole => alpha-Ribazole. N1-(5-Phospho-alpha-D-ribosyl)-5,6-dimethylbenzimidazole + H2O <=> alpha-Ribazole + Orthophosphate (R04594, EC 3.1.3.73). Catalysed by alpha-ribazole phosphatase: HAALTHF_12170n, HAALTHF_42460n.
8. Adenosine-GDP-cobinamide + alpha-Ribazole => Cobamide coenzyme. Cobamide coenzyme + GMP <=> Adenosine-GDP-cobinamide + alpha-Ribazole (R05223, EC 2.7.8.26). Catalysed by adenosylcobinamide-GDP ribazoletransferase: HAALTHF_42470n.

[Further reactions]
* Uroporphyrinogen III => Precorrin 2. 2 S-Adenosyl-L-methionine + Uroporphyrinogen III <=> 2 S-Adenosyl-L-homocysteine + Precorrin 2 (R03194, EC 2.1.1.107). Catalysed by uroporphyrin-III C-methyltransferase: HAALTHF_34710n; uroporphyrin-III C-methyltransferase: HAALTHF_11260n.
* Cobyrinate => Cob(II)yrinate a,c diamide. Cobyrinate + 2 L-Glutamine + 2 ATP + 2 H2O <=> Cob(II)yrinate a,c diamide + 2 L-Glutamate + 2 ADP + 2 Orthophosphate (R05815, EC 6.3.5.11). Catalysed by cobyrinic acid a,c-diamide synthase: cobB (HAALTHF_42370n).
* Hydrogenobyrinate => Hydrogenobyrinate a,c diamide. Hydrogenobyrinate + 2 L-Glutamine + 2 ATP + 2 H2O <=> Hydrogenobyrinate a,c diamide + 2 Orthophosphate + 2 L-Glutamate + 2 ADP (R05224, EC 6.3.5.9). Catalysed by cobyrinic acid a,c-diamide synthase: cobB.
* Coproporphyrin III => Fe-coproporphyrin III. Fe-coproporphyrin III + 2 H+ <=> Coproporphyrin III + Fe2+ (R11329, EC 4.99.1.9). Catalysed by protoporphyrin/coproporphyrin ferrochelatase: HAALTHF_27350n.
* Cob(I)yrinate a,c diamide => Adenosyl cobyrinate a,c diamide. Cob(I)yrinate a,c diamide + ATP <=> Adenosyl cobyrinate a,c diamide + Triphosphate (R05220, EC 2.5.1.17). Catalysed by cob(I)alamin adenosyltransferase: HAALTHF_31090n, HAALTHF_31100n, cobO.
* Uroporphyrinogen I => Coproporphyrinogen I. Uroporphyrinogen I <=> Coproporphyrinogen I + 4 CO2 (R04972, EC 4.1.1.37). Catalysed by uroporphyrinogen decarboxylase: hemE.
* Fe2+ => Fe3+. Oxygen + 4 Fe2+ + 4 H+ <=> 4 Fe3+ + 2 H2O (R00078, EC 1.16.3.1). Catalysed by bacterioferritin: bfrB (HAALTHF_00810n).
* Heme => Heme O. Heme + H2O + trans,trans-Farnesyl diphosphate <=> Heme O + Diphosphate (R07411, EC 2.5.1.141). Catalysed by heme o synthase: cyoE (HAALTHF_49730n).
* Heme O => Heme A. Heme O + H2O + 2 Acceptor <=> Heme A + 2 Reduced acceptor (R07412, EC 1.17.99.9). Catalysed by heme a synthase: HAALTHF_36010n.
* Cob(I)alamin => Cobamide coenzyme. ATP + Cob(I)alamin <=> Triphosphate + Cobamide coenzyme (R01492, EC 2.5.1.17). Catalysed by cob(I)alamin adenosyltransferase: HAALTHF_31090n, HAALTHF_31100n, cobO.
* L-Threonine O-3-phosphate => D-1-Aminopropan-2-ol O-phosphate. L-Threonine O-3-phosphate <=> D-1-Aminopropan-2-ol O-phosphate + CO2 (R06530, EC 4.1.1.81). Catalysed by threonine-phosphate decarboxylase: HAALTHF_42500n.
* Cobinamide => Adenosyl cobinamide. ATP + Cobinamide <=> Triphosphate + Adenosyl cobinamide (R07268, EC 2.5.1.17). Catalysed by cob(I)alamin adenosyltransferase: HAALTHF_31090n, HAALTHF_31100n, cobO.

[Modules complete in this genome]
* Heme biosynthesis, plants and bacteria, glutamate => heme (M00121)
* Cobalamin biosynthesis, cobyrinate a,c-diamide => cobalamin (M00122)
